# Fatty acid degradation - Brevibacillus composti
KEGG pathway bcop00071
Organism: Brevibacillus composti (Prokaryotes > Bacteria > Bacilli > Brevibacillus)
Projected from a reference pathway through KEGG orthologs, so not all of it need apply to this organism.
Class: Metabolism > Lipid metabolism

beta-Oxidation (module M00087, partly present):
1. Palmitoyl-CoA => trans-Hexadec-2-enoyl-CoA. Reaction R01279. No gene is listed for this step.
2. trans-Hexadec-2-enoyl-CoA <=> (S)-3-Hydroxyhexadecanoyl-CoA. (S)-3-Hydroxyhexadecanoyl-CoA <=> trans-Hexadec-2-enoyl-CoA + H2O (R04738, EC 4.2.1.17). Catalysed by enoyl-CoA hydratase: JD108_21640; enoyl-CoA hydratase: JD108_16045.
3. (S)-3-Hydroxyhexadecanoyl-CoA <=> 3-Oxopalmitoyl-CoA. (S)-3-Hydroxyhexadecanoyl-CoA + NAD+ <=> 3-Oxopalmitoyl-CoA + NADH + H+ (R04737, EC 1.1.1.35). Catalysed by 3-hydroxyacyl-CoA dehydrogenase: JD108_04220.
4. 3-Oxopalmitoyl-CoA <=> Tetradecanoyl-CoA + Acetyl-CoA. Tetradecanoyl-CoA + Acetyl-CoA <=> CoA + 3-Oxopalmitoyl-CoA (R03991, EC 2.3.1.16). Catalysed by acetyl-CoA acyltransferase: JD108_04225.
5. Tetradecanoyl-CoA => trans-Tetradec-2-enoyl-CoA. Reaction R03990. No gene is listed for this step.
6. trans-Tetradec-2-enoyl-CoA <=> (S)-3-Hydroxytetradecanoyl-CoA. (S)-3-Hydroxytetradecanoyl-CoA <=> trans-Tetradec-2-enoyl-CoA + H2O (R04740, EC 4.2.1.17). Catalysed by enoyl-CoA hydratase: JD108_21640; enoyl-CoA hydratase: JD108_16045.
7. (S)-3-Hydroxytetradecanoyl-CoA <=> 3-Oxotetradecanoyl-CoA. (S)-3-Hydroxytetradecanoyl-CoA + NAD+ <=> 3-Oxotetradecanoyl-CoA + NADH (R04739, EC 1.1.1.35). Catalysed by 3-hydroxyacyl-CoA dehydrogenase: JD108_04220.
8. 3-Oxotetradecanoyl-CoA <=> Lauroyl-CoA + Acetyl-CoA. Lauroyl-CoA + Acetyl-CoA <=> CoA + 3-Oxotetradecanoyl-CoA (R03858, EC 2.3.1.16). Catalysed by acetyl-CoA acyltransferase: JD108_04225.
9. Lauroyl-CoA => 2-trans-Dodecenoyl-CoA. Reaction R03857. No gene is listed for this step.
10. 2-trans-Dodecenoyl-CoA <=> (S)-3-Hydroxydodecanoyl-CoA. (S)-3-Hydroxydodecanoyl-CoA <=> 2-trans-Dodecenoyl-CoA + H2O (R04170, EC 4.2.1.17). Catalysed by enoyl-CoA hydratase: JD108_21640; enoyl-CoA hydratase: JD108_16045.
11. (S)-3-Hydroxydodecanoyl-CoA <=> 3-Oxododecanoyl-CoA. (S)-3-Hydroxydodecanoyl-CoA + NAD+ <=> 3-Oxododecanoyl-CoA + NADH + H+ (R04741, EC 1.1.1.35). Catalysed by 3-hydroxyacyl-CoA dehydrogenase: JD108_04220.
12. 3-Oxododecanoyl-CoA <=> Decanoyl-CoA + Acetyl-CoA. Decanoyl-CoA + Acetyl-CoA <=> CoA + 3-Oxododecanoyl-CoA (R04742, EC 2.3.1.16). Catalysed by acetyl-CoA acyltransferase: JD108_04225.
13. Decanoyl-CoA => trans-Dec-2-enoyl-CoA. Reaction R04754. No gene is listed for this step.
14. trans-Dec-2-enoyl-CoA <=> (S)-Hydroxydecanoyl-CoA. (S)-Hydroxydecanoyl-CoA <=> trans-Dec-2-enoyl-CoA + H2O (R04744, EC 4.2.1.17). Catalysed by enoyl-CoA hydratase: JD108_21640; enoyl-CoA hydratase: JD108_16045.
15. (S)-Hydroxydecanoyl-CoA <=> 3-Oxodecanoyl-CoA. (S)-Hydroxydecanoyl-CoA + NAD+ <=> 3-Oxodecanoyl-CoA + NADH + H+ (R04743, EC 1.1.1.35). Catalysed by 3-hydroxyacyl-CoA dehydrogenase: JD108_04220.
16. 3-Oxodecanoyl-CoA <=> Octanoyl-CoA + Acetyl-CoA. Octanoyl-CoA + Acetyl-CoA <=> CoA + 3-Oxodecanoyl-CoA (R03778, EC 2.3.1.16). Catalysed by acetyl-CoA acyltransferase: JD108_04225.
17. Octanoyl-CoA => trans-Oct-2-enoyl-CoA. Reaction R03777. No gene is listed for this step.
18. trans-Oct-2-enoyl-CoA <=> (S)-3-Hydroxyoctanoyl-CoA. (S)-3-Hydroxyoctanoyl-CoA <=> trans-Oct-2-enoyl-CoA + H2O (R04746, EC 4.2.1.17). Catalysed by enoyl-CoA hydratase: JD108_21640; enoyl-CoA hydratase: JD108_16045.
19. (S)-3-Hydroxyoctanoyl-CoA <=> 3-Oxooctanoyl-CoA. (S)-3-Hydroxyoctanoyl-CoA + NAD+ <=> 3-Oxooctanoyl-CoA + NADH + H+ (R04745, EC 1.1.1.35). Catalysed by 3-hydroxyacyl-CoA dehydrogenase: JD108_04220.
20. 3-Oxooctanoyl-CoA <=> Hexanoyl-CoA + Acetyl-CoA. Hexanoyl-CoA + Acetyl-CoA <=> CoA + 3-Oxooctanoyl-CoA (R04747, EC 2.3.1.16). Catalysed by acetyl-CoA acyltransferase: JD108_04225.
21. Hexanoyl-CoA => trans-Hex-2-enoyl-CoA. Hexanoyl-CoA + FAD <=> trans-Hex-2-enoyl-CoA + FADH2 (R04751, EC 1.3.8.1). Catalysed by butyryl-CoA dehydrogenase: JD108_20905.
22. trans-Hex-2-enoyl-CoA <=> (S)-Hydroxyhexanoyl-CoA. (S)-Hydroxyhexanoyl-CoA <=> trans-Hex-2-enoyl-CoA + H2O (R04749, EC 4.2.1.17). Catalysed by enoyl-CoA hydratase: JD108_21640.
23. (S)-Hydroxyhexanoyl-CoA <=> 3-Oxohexanoyl-CoA. (S)-Hydroxyhexanoyl-CoA + NAD+ <=> 3-Oxohexanoyl-CoA + NADH + H+ (R04748, EC 1.1.1.35). Catalysed by 3-hydroxyacyl-CoA dehydrogenase: JD108_04220.
24. 3-Oxohexanoyl-CoA <=> Butanoyl-CoA + Acetyl-CoA. Acetyl-CoA + Butanoyl-CoA <=> CoA + 3-Oxohexanoyl-CoA (R01177, EC 2.3.1.16, 2.3.1.9). Catalysed by acetyl-CoA C-acetyltransferase: JD108_16065, JD108_20735, JD108_20920, JD108_21620; acetyl-CoA acyltransferase: JD108_04225.
25. Butanoyl-CoA => Crotonoyl-CoA. Butanoyl-CoA + FAD <=> FADH2 + Crotonoyl-CoA (R01175, EC 1.3.8.1). Catalysed by butyryl-CoA dehydrogenase: JD108_20905.
26. Crotonoyl-CoA <=> (S)-3-Hydroxybutanoyl-CoA. (S)-3-Hydroxybutanoyl-CoA <=> Crotonoyl-CoA + H2O (R03026, EC 4.2.1.17). Catalysed by enoyl-CoA hydratase: JD108_21640; enoyl-CoA hydratase: JD108_16045.
27. (S)-3-Hydroxybutanoyl-CoA <=> Acetoacetyl-CoA. (S)-3-Hydroxybutanoyl-CoA + NAD+ <=> Acetoacetyl-CoA + NADH + H+ (R01975, EC 1.1.1.35). Catalysed by 3-hydroxyacyl-CoA dehydrogenase: JD108_04220.
28. Acetoacetyl-CoA <=> Acetyl-CoA. 2 Acetyl-CoA <=> CoA + Acetoacetyl-CoA (R00238, EC 2.3.1.16, 2.3.1.9). Catalysed by acetyl-CoA C-acetyltransferase: JD108_16065, JD108_20735, JD108_20920, JD108_21620; acetyl-CoA acyltransferase: JD108_04225.

Further reactions:
* Hexadecanoic acid <=> Palmitoyl-CoA. ATP + Hexadecanoic acid + CoA <=> AMP + Palmitoyl-CoA + Diphosphate (R01280, EC 6.2.1.3). Catalysed by long-chain-fatty-acid---CoA ligase: JD108_16055, JD108_05375.
* Acyl-carrier protein + Long-chain fatty acid <=> Long-chain acyl-[acyl-carrier protein]. ATP + Long-chain fatty acid + Acyl-carrier protein <=> AMP + Diphosphate + Long-chain acyl-[acyl-carrier protein] (R01406, EC 6.2.1.20). Catalysed by acyl-[acyl-carrier-protein]-phospholipid O-acyltransferase / long-chain-fatty-acid--[acyl-carrier-protein] ligase: JD108_21400.

Modules complete in this genome:
* beta-Oxidation, acyl-CoA synthesis (M00086)
